Gluconeogenesis in Ehrlichia chaffeensis Arkansas

Genome GCF_000013145.1 (Alphaproteobacteria); 2 of 6 orthologous groups present.

- PpsA, Phosphoenolpyruvate synthase/pyruvate phosphate dikinase (COG0574; EC 2.7.9.1;EC 2.7.9.2): ECH_RS01345 (WP_011452537.1, 873 aa)
- SuhB, Archaeal fructose-1,6-bisphosphatase (COG0483; EC 3.1.3.11): ECH_RS03215 (WP_006011628.1, 255 aa)
Not found in this genome: PckA (COG1866), PckG (COG1274), Fbp (COG0158), FbpC (COG3855)
